L-tryptophan biosynthesis in Clostridium cylindrosporum DSM 605

Class: Amino-acid biosynthesis. Proteins placed by automatic annotation (unreviewed entries).

Sub-pathway: L-tryptophan from chorismate
Step 1 of 5: anthranilate synthase (EC 4.1.3.27). Genes: trpE (CLCY_1c01580, A0A0J8D9B7)
  chorismate + L-glutamine = anthranilate + pyruvate + L-glutamate + H(+) [RHEA:21732]
Step 2 of 5: anthranilate phosphoribosyltransferase (EC 2.4.2.18). Genes: trpD (CLCY_1c01560, A0A0J8D529)
  N-(5-phospho-beta-D-ribosyl)anthranilate + diphosphate = 5-phospho-alpha-D-ribose 1-diphosphate + anthranilate [RHEA:11768]
Step 3 of 5: phosphoribosylanthranilate isomerase (EC 5.3.1.24). Genes: trpF (CLCY_1c01540, A0A0J8D417)
  N-(5-phospho-beta-D-ribosyl)anthranilate = 1-(2-carboxyphenylamino)-1-deoxy-D-ribulose 5-phosphate [RHEA:21540]
Step 4 of 5: indole-3-glycerol-phosphate synthase (EC 4.1.1.48). Genes: trpC (CLCY_1c01550, A0A0J8FZ76)
  1-(2-carboxyphenylamino)-1-deoxy-D-ribulose 5-phosphate + H(+) = (1S,2R)-1-C-(indol-3-yl)glycerol 3-phosphate + CO2 + H2O [RHEA:23476]
Step 5 of 5: tryptophan synthase (EC 4.2.1.20). Genes: trpB (CLCY_1c01530, A0A0J8D9B1), trpA (CLCY_1c01520, A0A0J8D9E9)
  (1S,2R)-1-C-(indol-3-yl)glycerol 3-phosphate + L-serine = D-glyceraldehyde 3-phosphate + L-tryptophan + H2O [RHEA:10532]
